Nitrogen metabolism - Pseudomonas wayambapalatensis
KEGG pathway pwy00910
Organism: Pseudomonas wayambapalatensis (Prokaryotes > Bacteria > other Gammaproteobacteria > Pseudomonas)
Projected from a reference pathway through KEGG orthologs, so not all of it need apply to this organism.
Class: Metabolism > Energy metabolism

[Reactions]
  Nitrite => Ammonia. Ammonia + 3 NAD+ + 2 H2O <=> Nitrite + 3 NADH + 3 H+ (R00787, EC 1.7.1.15). Catalysed by nitrite reductase (NADH) large subunit: nirB (HU734_007315); nitrite reductase (NADH) small subunit: nirD (HU734_007320).
  Carbamoyl phosphate => Carbamate. ATP + Carbamate <=> ADP + Carbamoyl phosphate (R01395, EC 2.7.2.2). Catalysed by carbamate kinase: arcC (HU734_020785).
  Ammonia => L-Glutamine. ATP + L-Glutamate + Ammonia <=> ADP + Orthophosphate + L-Glutamine (R00253, EC 6.3.1.2). Catalysed by glutamine synthetase: HU734_001365, HU734_001660, HU734_001665, glnA (HU734_002670), HU734_008360, HU734_013065, HU734_018695.
  L-Glutamate <=> Ammonia. L-Glutamate + NAD+ + H2O <=> 2-Oxoglutarate + Ammonia + NADH + H+ (R00243, EC 1.4.1.2). Catalysed by glutamate dehydrogenase: HU734_017570.
  L-Glutamate <=> Ammonia. L-Glutamate + NADP+ + H2O <=> 2-Oxoglutarate + Ammonia + NADPH + H+ (R00248, EC 1.4.1.13, 1.4.1.4). Catalysed by glutamate dehydrogenase (NADP+): gdhA (HU734_004725); glutamate synthase (NADPH) large chain: gltB (HU734_002235); glutamate synthase (NADPH) small chain: HU734_002240.
  L-Glutamine => L-Glutamate. 2 L-Glutamate + NADP+ <=> L-Glutamine + 2-Oxoglutarate + NADPH + H+ (R00114, EC 1.4.1.13). Catalysed by glutamate synthase (NADPH) large chain: gltB; glutamate synthase (NADPH) small chain: HU734_002240.
  CO2 => HCO3-. HCO3- + H+ <=> CO2 + H2O (R10092, EC 4.2.1.1). Catalysed by carbonic anhydrase: HU734_000615, HU734_009945.
  HCO3- + Cyanate => Carbamate. Cyanate + H+ + HCO3- <=> CO2 + Carbamate (R03546, EC 4.2.1.104). Catalysed by cyanate lyase: cynS (HU734_009940).
  2-Nitropropane => Nitrite. Ethylnitronate + Oxygen + Reduced FMN <=> Acetaldehyde + Nitrite + FMN + H2O (R00025, EC 1.13.12.16). Catalysed by nitronate monooxygenase: HU734_018635.
  Nitrile => Ammonia. Nitrile + 2 H2O <=> Carboxylate + Ammonia (R00540, EC 3.5.5.1). Catalysed by nitrilase: HU734_021445.

[Other genes on the map]
  HU734_017515: NarK/NasA family nitrate transporter [K02575]
